Acarbose and validamycin biosynthesis - Actimicrobium sp. CCC2.4
KEGG pathway actb00525
Organism: Actimicrobium sp. CCC2.4 (Prokaryotes > Bacteria > Betaproteobacteria > Actimicrobium)
Derived from the reference map by orthology, which does not show that the pathway is active here.
Class: Metabolism > Biosynthesis of other secondary metabolites

[Reactions]
- D-Glucose 1-phosphate => dTDP-glucose. dTTP + D-Glucose 1-phosphate <=> Diphosphate + dTDP-glucose (R02328, EC 2.7.7.24). Catalysed by glucose-1-phosphate thymidylyltransferase: rfbA (RHM62_18605).
- dTDP-glucose => dTDP-4-oxo-6-deoxy-D-glucose. dTDP-glucose <=> dTDP-4-oxo-6-deoxy-D-glucose + H2O (R06513, EC 4.2.1.46). Catalysed by dTDP-glucose 4,6-dehydratase: rfbB (RHM62_18615).
